Type III secretion system in Isoalcanivorax pacificus W11-5

Genome GCF_000299335.2 (Gammaproteobacteria); 7 of 37 orthologous groups present.

- FlgN, Flagellar biosynthesis/type III secretory pathway chaperone FlgN (COG3418): S7S_RS14910 (WP_008733704.1, 160 aa)
- MltE, Lytic murein transglycosylase or regulatory protein (may contain LysM/invasin domain), includes type III secretion system proteins IagB/IpgF/YsaH (COG0741): S7S_RS09555 (WP_008735550.1, 208 aa), S7S_RS09880 (WP_035203916.1, 528 aa), S7S_RS11755 (WP_169745568.1, 654 aa)
- SctG, Type III secretion system pilotin YscW/InvH/MxiM, SctG/YbaY family (COG3126): S7S_RS18510 (WP_052269282.1, 168 aa)
- SctL, Flagellar biosynthesis/Type III secretion system stator protein FliH/YscL/OrgB/HrpE, SctL family (COG1317): S7S_RS12750 (WP_041025997.1, 353 aa), S7S_RS14780 (WP_008733754.1, 243 aa)
- SctN, Flagellar biosynthesis/Type III secretion system ATPase FliI/YscN/InvC/EscN, SctN family (COG1157): S7S_RS14785 (WP_041026015.1, 459 aa)
- SctQ, Flagellar biosynthesis/Type III secretion system protein FliN/YscQ/SpaO/HrcQ, SctQ family (COG1886): S7S_RS14810 (WP_008733744.1, 149 aa)
- YlqH, Type III secretion system substrate exporter, FlhB-like (COG2257): S7S_RS14720 (WP_008733783.1, 96 aa)
Not found in this genome: LcrH (COG6021), LcrQ (COG6030), SctA (COG6009), SctB (COG6010), SctD (COG6011), SctE (COG5613), SctF (COG6012), SctI (COG6013), SctJ (COG4669), SctK (COG6014), SctO (COG6015), SctP (COG6016), SctR (COG4790), SctS (COG4794), SctT (COG4791), SctU (COG4792), SctV (COG4789), SctW (COG6017), SycN (COG6023), TyeA (COG6024), YopE (COG6025), YopH (COG5599), YopM (COG4886), YopP (COG6026), YopR (COG6028), YopT (COG6029), YscB (COG6020), YscE (COG6019), YscG (COG6018), YscX (COG6022)
